UDP-alpha-D-glucuronate biosynthesis in Actinoplanes missouriensis 431

Class: Nucleotide-sugar biosynthesis. Proteins placed by automatic annotation (unreviewed entries).

Sub-pathway: UDP-alpha-D-glucuronate from UDP-alpha-D-glucose
Step 1 of 1: UDP-glucose 6-dehydrogenase (EC 1.1.1.22). Genes: AMIS_51250 (I0HBF8)
  UDP-alpha-D-glucose + 2 NAD(+) + H2O = UDP-alpha-D-glucuronate + 2 NADH + 3 H(+) [RHEA:23596]
